Clavibacter michiganensis KOR_14218
===================================

Carbohydrate-active enzymes of this genome, by CAZy family (locus or protein name [GenBank protein]).
Taxonomy ID: 28447
Lineage: cellular organisms; Bacteria; Bacillati; Actinomycetota; Actinomycetes; Micrococcales; Microbacteriaceae; Clavibacter
Glycoside Hydrolases (GH) in 65 proteins; GlycosylTransferases (GT) in 48 proteins; Polysaccharide Lyases (PL) in 3 proteins; Carbohydrate Esterases (CE) in 3 proteins; Carbohydrate-Binding Modules (CBM) in 13 proteins

GH1
  RI685_00590 [XWQ13354.1]
  RI685_11925 [XWQ12524.1]
  RI685_00655 [XWQ13367.1]
  RI685_04885 [XWQ14181.1]
GH2
  RI685_01265 [XWQ13484.1]
  RI685_11225 [XWQ12388.1]
  RI685_00645 [XWQ13365.1]
  RI685_02065 [XWQ13641.1]
GH3
  RI685_00635 [XWQ13363.1]
  RI685_05710 [XWQ14334.1]
  RI685_00565 [XWQ13349.1]
  RI685_00650 [XWQ13366.1]
  RI685_01780 [XWQ13584.1]
  RI685_00560 [XWQ13348.1]
  RI685_05240 [XWQ14245.1]
  RI685_00320 [XWQ13307.1]
GH4
  RI685_02030 [XWQ13634.1]
GH5+CBM2
  RI685_12925 [XWQ12717.1]
GH5+CBM2+CBM63
  RI685_15810 [XWQ14863.1]
GH10
  RI685_00600 [XWQ13356.1]
  RI685_08970 [XWQ11958.1]
GH13
  RI685_07535 [XWQ14770.1]
  RI685_03000 [XWQ13821.1]
  RI685_14810 [XWQ13068.1]
  RI685_13360 (fragment) [XWQ12796.1]
  RI685_12620 (TreS) [XWQ12657.1]
  RI685_07700 (TreY) [XWQ14710.1]
  RI685_09180 (TreS) [XWQ11998.1]
GH15
  RI685_04635 [XWQ14136.1]
  RI685_05875 [XWQ14366.1]
GH26
  RI685_14240 [XWQ12961.1]
  RI685_11945 (OpgC) [XWQ12528.1]
  RI685_14235 [XWQ12960.1]
GH28
  RI685_15190 [XWQ13140.1]
GH31
  RI685_00685 (YicI) [XWQ13373.1]
  RI685_02100 [XWQ13648.1]
GH32
  RI685_03465 [XWQ13909.1]
GH35
  RI685_00660 [XWQ13368.1]
  RI685_14280 [XWQ12969.1]
GH36
  RI685_01880 [XWQ13604.1]
GH38
  RI685_02025 [XWQ13633.1]
  RI685_06830 [XWQ14547.1]
GH43
  RI685_11710 [XWQ12484.1]
  RI685_00665 [XWQ13369.1]
GH43+CBM91
  RI685_00705 [XWQ13377.1]
GH51
  RI685_01845 [XWQ13597.1]
  RI685_12885 [XWQ12709.1]
GH68
  RI685_03470 [XWQ13910.1]
GH78
  RI685_00675 [XWQ13371.1]
GH95
  RI685_01690 [XWQ13566.1]
GH114
  RI685_02705 [XWQ13766.1]
GH127
  RI685_04440 [XWQ14097.1]
GH184
  RI685_16240 [XWQ14947.1]
  RI685_14340 [XWQ12980.1]
  RI685_15910 [XWQ14883.1]
GHnc
  RI685_01975 [XWQ13623.1]
  RI685_14715 [XWQ13052.1]
  RI685_12770 [XWQ12686.1]
GT1
  RI685_02845 [XWQ13794.1]
  RI685_01385 [XWQ13506.1]
  RI685_01170 [XWQ13468.1]
GT2
  RI685_05655 [XWQ14324.1]
  RI685_05585 [XWQ14311.1]
  RI685_08620 [XWQ11891.1]
  RI685_07280 [XWQ14631.1]
  RI685_05580 [XWQ14310.1]
  RI685_05595 [XWQ14313.1]
  RI685_06930 [XWQ14567.1]
  RI685_05610 [XWQ14316.1]
  RI685_11055 [XWQ12355.1]
  RI685_05600 [XWQ14314.1]
  RI685_12145 [XWQ12566.1]
  RI685_12290 [XWQ12594.1]
  RI685_11960 [XWQ12531.1]
GT2+GT2
  RI685_04600 [XWQ14129.1]
GT4
  RI685_04570 [XWQ14123.1]
  RI685_09200 (GlgA) [XWQ12002.1]
  RI685_08570 [XWQ11882.1]
  RI685_05535 [XWQ14301.1]
  RI685_14200 [XWQ12953.1]
  RI685_01535 [XWQ13535.1]
  RI685_15650 [XWQ13227.1]
  RI685_09170 [XWQ11996.1]
  RI685_05370 [XWQ14270.1]
  RI685_04560 [XWQ14121.1]
  RI685_08595 [XWQ11886.1]
  RI685_04030 [XWQ14748.1]
  RI685_02840 [XWQ13793.1]
  RI685_04035 [XWQ14020.1]
GT9
  RI685_14255 [XWQ12964.1]
  RI685_14190 [XWQ14802.1]
  RI685_14135 [XWQ12943.1]
GT20
  RI685_05940 (OtsA) [XWQ14379.1]
GT28
  RI685_09935 (MurG) [XWQ12140.1]
GT35
  RI685_07540 (GlgP) [XWQ14679.1]
GT39
  RI685_12635 [XWQ12660.1]
GT51
  RI685_05080 [XWQ14216.1]
  RI685_05055 [XWQ14212.1]
GT94
  RI685_04605 [XWQ14130.1]
GT119
  RI685_09940 (FtsW) [XWQ12141.1]
  RI685_00105 [XWQ13268.1]
GTnc
  RI685_06940 [XWQ14569.1]
  RI685_04200 [XWQ14052.1]
  RI685_08610 [XWQ11889.1]
  RI685_03070 [XWQ13833.1]
  RI685_14195 [XWQ12952.1]
PL3
  RI685_00330 [XWQ13309.1]
  RI685_00250 [XWQ13294.1]
PLnc
  RI685_04545 [XWQ14118.1]
CE7
  RI685_01405 [XWQ13510.1]
CE14
  RI685_11890 (McA) [XWQ12517.1]
  RI685_11560 [XWQ12455.1]
CBM22+GH10
  RI685_08975 [XWQ11959.1]
CBM48+GH13
  RI685_07705 (GlgX) [XWQ14711.1]
  RI685_07695 (TreZ) [XWQ14709.1]
  RI685_07550 [XWQ14681.1]
  RI685_07530 (GlgB) [XWQ14678.1]
  RI685_04275 (GlgX) [XWQ14066.1]
CBM50
  RI685_02500 [XWQ13726.1]
CBM50+CBM50+CBM50+GH184
  RI685_10000 [XWQ12153.1]
CBM63
  RI685_07965 [XWQ11770.1]